Pathway: Motor proteins - Plasmodium adleri
KEGG pathway plag04814
Organism: Plasmodium adleri (Eukaryotes > Protists > Alveolates > Apicomplexans)
The steps and any description are KEGG's general ones. This genome's genes are matched to them by orthology.
Class: Cellular Processes > Cell motility

## Genes
  PADL01_1246400 (39743173): actin beta/gamma 1 [K05692]
  PADL01_0421000 (39740297): tubulin alpha [K07374]
  PADL01_0902700 (39741557): tubulin alpha [K07374]
  PADL01_1007100 (39741950): tubulin beta [K07375]
  PADL01_1412100 (39744062): actin, other eukaryote [K10355]
  PADL01_1341700 (39743663): myosin I [K10356]
  PADL01_0527600 (39740591): F-actin-capping protein subunit alpha [K10364]
  PADL01_0516600 (39740481): F-actin-capping protein subunit beta [K10365]
  PADL01_0803100 (39741253): tubulin gamma [K10389]
  PADL01_1475500 (39744691): tubulin epsilon [K10391]
  PADL01_0904300 (39741573): dynein axonemal heavy chain [K10408]
  PADL01_1021600 (39742094): dynein axonemal heavy chain [K10408]
  PADL01_1121100 (39742456): dynein axonemal heavy chain [K10408]
  PADL01_0921000 (39741740): dynein axonemal intermediate chain 1 [K10409]
  PADL01_0821700 (39741438): dynein axonemal light chain 1 [K10411]
  PADL01_0203200 (39739708): dynein axonemal light chain 4 [K10412]
  PADL01_0727600 (39741202): dynein cytoplasmic 1 heavy chain [K10413]
  PADL01_1018700 (39742066): dynein cytoplasmic 1 intermediate chain [K10415]
  PADL01_0727500 (39741201): dynein light chain LC8-type [K10418]
  PADL01_1214100 (39742849): dynein light chain LC8-type [K10418]
  PADL01_1018500 (39742064): dynein light chain roadblock-type [K10419]
  PADL01_0522500 (39740540): dynein light chain Tctex-type 1/3 [K10420]
  PADL01_0926500 (39741795): dynein light chain Tctex-type 1/3 [K10420]
  PADL01_0721500 (39741141): dynactin 5 [K10427]
  PADL01_1426100 (39744201): dynein axonemal intermediate chain 2 [K11143]
  PADL01_0101400 (39739560): centractin [K16575]
  PADL01_1036400 (39742242): dynein axonemal intermediate chain 3 [K24722]
  PADL01_0108600 (39739632): kinesin family member 19 [K26157]
